# Sphingolipid metabolism - Butyrivibrio hungatei
KEGG pathway bhu00600
Organism: Butyrivibrio hungatei (Prokaryotes > Bacteria > Clostridia > Butyrivibrio)
Derived from the reference map by orthology, which does not show that the pathway is active here.
Class: Metabolism > Lipid metabolism

[Reactions]
* Digalactosylceramide => Galactosylceramide. Digalactosylceramide + H2O <=> Galactosylceramide + D-Galactose (R04019, EC 3.2.1.22). Catalysed by alpha-galactosidase: bhn_I0644, bhn_I1583, bhn_I1945, bhn_I1287, bhn_I0082.
* Lactosylceramide => Glucosylceramide. Lactosylceramide + H2O <=> Glucosylceramide + D-Galactose (R03355, EC 3.2.1.23). Catalysed by beta-galactosidase: bhn_I2518, bhn_I1849, bhn_I1587, bhn_I0827.
* alpha-D-Galactosyl-(1->4)-beta-D-galactosyl-(1->4)-beta-D-glucosyl-(1<->1)-ceramide => Lactosylceramide. alpha-D-Galactosyl-(1->4)-beta-D-galactosyl-(1->4)-beta-D-glucosyl-(1<->1)-ceramide + H2O <=> D-Galactose + Lactosylceramide (R03618, EC 3.2.1.22). Catalysed by alpha-galactosidase: bhn_I0644, bhn_I1583, bhn_I1945, bhn_I1287, bhn_I0082.
